A KEGG organism pathway
Organism: Brevundimonas vitis (Prokaryotes > Bacteria > Alphaproteobacteria > Brevundimonas)
Projected from a reference pathway through KEGG orthologs, so not all of it need apply to this organism.

Reaction sequence 1
1. Acetyl-CoA + Oxaloacetate <=> Citrate. Citrate + CoA <=> Acetyl-CoA + H2O + Oxaloacetate (R00351, EC 2.3.3.1). Catalysed by citrate synthase: gltA (JIP62_02400), JIP62_08775.
2. Citrate <=> Isocitrate. Citrate <=> cis-Aconitate + H2O (R01325, EC 4.2.1.3). Catalysed by aconitate hydratase A / 2-methylisocitrate dehydratase: acnA (JIP62_10355). Then: Isocitrate <=> cis-Aconitate + H2O (R01900, EC 4.2.1.3). Catalysed by aconitate hydratase A / 2-methylisocitrate dehydratase: acnA. Alternatively: Citrate <=> Isocitrate (R01324, EC 4.2.1.3). Catalysed by aconitate hydratase A / 2-methylisocitrate dehydratase: acnA.
3. Isocitrate => 2-Oxoglutarate. Isocitrate + NADP+ <=> Oxalosuccinate + NADPH + H+ (R01899, EC 1.1.1.42). Catalysed by isocitrate dehydrogenase: JIP62_05980. Then: Oxalosuccinate <=> 2-Oxoglutarate + CO2 (R00268, EC 1.1.1.42). Catalysed by isocitrate dehydrogenase: JIP62_05980. Alternatively: Isocitrate + NADP+ <=> 2-Oxoglutarate + CO2 + NADPH + H+ (R00267, EC 1.1.1.42). Catalysed by isocitrate dehydrogenase: JIP62_05980.
4. 2-Oxoglutarate + Enzyme N6-(lipoyl)lysine => [Dihydrolipoyllysine-residue succinyltransferase] S-succinyldihydrolipoyllysine. 2-Oxoglutarate + Thiamin diphosphate <=> 3-Carboxy-1-hydroxypropyl-ThPP + CO2 (R00621, EC 1.2.4.2). Catalysed by 2-oxoglutarate dehydrogenase E1 component: JIP62_07415. Then: 3-Carboxy-1-hydroxypropyl-ThPP + Enzyme N6-(lipoyl)lysine <=> [Dihydrolipoyllysine-residue succinyltransferase] S-succinyldihydrolipoyllysine + Thiamin diphosphate (R03316, EC 1.2.4.2). Catalysed by 2-oxoglutarate dehydrogenase E1 component: JIP62_07415. Alternatively: 2-Oxoglutarate + Enzyme N6-(lipoyl)lysine <=> [Dihydrolipoyllysine-residue succinyltransferase] S-succinyldihydrolipoyllysine + CO2 (R01700, EC 1.2.4.2). Catalysed by 2-oxoglutarate dehydrogenase E1 component: JIP62_07415.
5. [Dihydrolipoyllysine-residue succinyltransferase] S-succinyldihydrolipoyllysine <=> Succinyl-CoA + Enzyme N6-(dihydrolipoyl)lysine. Succinyl-CoA + Enzyme N6-(dihydrolipoyl)lysine <=> CoA + [Dihydrolipoyllysine-residue succinyltransferase] S-succinyldihydrolipoyllysine (R02570, EC 2.3.1.61). Catalysed by 2-oxoglutarate dehydrogenase E2 component (dihydrolipoamide succinyltransferase): odhB (JIP62_07420).
6. Enzyme N6-(dihydrolipoyl)lysine <=> Enzyme N6-(lipoyl)lysine. Enzyme N6-(dihydrolipoyl)lysine + NAD+ <=> Enzyme N6-(lipoyl)lysine + NADH + H+ (R07618, EC 1.8.1.4). Catalysed by dihydrolipoyl dehydrogenase: lpdA (JIP62_01975), lpdA (JIP62_06795), lpdA (JIP62_09440).
7. Succinyl-CoA <=> Succinate. ATP + Succinate + CoA <=> ADP + Orthophosphate + Succinyl-CoA (R00405, EC 6.2.1.5). Catalysed by succinyl-CoA synthetase alpha subunit: sucD (JIP62_07405); succinyl-CoA synthetase beta subunit: sucC (JIP62_07385).
8. Succinate <=> Fumarate. Quinone + Succinate <=> Hydroquinone + Fumarate (R02164, EC 1.3.5.1). Catalysed by succinate dehydrogenase flavoprotein subunit: JIP62_11620; succinate dehydrogenase iron-sulfur subunit: JIP62_11615; succinate dehydrogenase cytochrome b subunit: sdhC (JIP62_11630); succinate dehydrogenase membrane anchor subunit: sdhD (JIP62_11625).
9. Fumarate <=> (S)-Malate. (S)-Malate <=> Fumarate + H2O (R01082, EC 4.2.1.2). Catalysed by fumarate hydratase, class II: fumC (JIP62_04385).
10. (S)-Malate <=> Oxaloacetate. (S)-Malate + NAD+ <=> Oxaloacetate + NADH + H+ (R00342, EC 1.1.1.37). Catalysed by malate dehydrogenase: mdh (JIP62_09025).

Reaction sequence 2
1. Pyruvate + Thiamin diphosphate => 2-(alpha-Hydroxyethyl)thiamine diphosphate. Pyruvate + Thiamin diphosphate <=> 2-(alpha-Hydroxyethyl)thiamine diphosphate + CO2 (R00014, EC 1.2.4.1). Catalysed by pyruvate dehydrogenase E1 component subunit alpha: pdhA (JIP62_02000); pyruvate dehydrogenase E1 component subunit beta: JIP62_01995.
2. 2-(alpha-Hydroxyethyl)thiamine diphosphate + Enzyme N6-(lipoyl)lysine <=> [Dihydrolipoyllysine-residue acetyltransferase] S-acetyldihydrolipoyllysine + Thiamin diphosphate (R03270, EC 1.2.4.1). Catalysed by pyruvate dehydrogenase E1 component subunit alpha: pdhA; pyruvate dehydrogenase E1 component subunit beta: JIP62_01995.
3. [Dihydrolipoyllysine-residue acetyltransferase] S-acetyldihydrolipoyllysine <=> Acetyl-CoA + Enzyme N6-(dihydrolipoyl)lysine. Acetyl-CoA + Enzyme N6-(dihydrolipoyl)lysine <=> CoA + [Dihydrolipoyllysine-residue acetyltransferase] S-acetyldihydrolipoyllysine (R02569, EC 2.3.1.12). Catalysed by pyruvate dehydrogenase E2 component (dihydrolipoyllysine-residue acetyltransferase): JIP62_01985.
- Alternative to steps 1-3: Pyruvate => Acetyl-CoA. Pyruvate + CoA + NAD+ <=> Acetyl-CoA + CO2 + NADH + H+ (R00209, EC 1.2.1.104). Catalysed by pyruvate dehydrogenase E1 component subunit alpha: pdhA; pyruvate dehydrogenase E1 component subunit beta: JIP62_01995; dihydrolipoyl dehydrogenase: lpdA; pyruvate dehydrogenase E2 component (dihydrolipoyllysine-residue acetyltransferase): JIP62_01985.
4. Enzyme N6-(dihydrolipoyl)lysine <=> Enzyme N6-(lipoyl)lysine. Reaction R07618 (lpdA), as in step 6 of reaction sequence 1.

Further reactions
- Oxaloacetate => Phosphoenolpyruvate. GTP + Oxaloacetate <=> GDP + Phosphoenolpyruvate + CO2 (R00431, EC 4.1.1.32). Catalysed by phosphoenolpyruvate carboxykinase (GTP): JIP62_03650.
- Oxaloacetate => Phosphoenolpyruvate. ITP + Oxaloacetate <=> IDP + Phosphoenolpyruvate + CO2 (R00726, EC 4.1.1.32). Catalysed by phosphoenolpyruvate carboxykinase (GTP): JIP62_03650.

Compounds on the reference map, across all species
Pyruvate; Acetyl-CoA; 2-Oxoglutarate; Oxaloacetate; Succinate; Thiamin diphosphate; Phosphoenolpyruvate; Succinyl-CoA; Fumarate; (S)-Malate; Citrate; Isocitrate; cis-Aconitate; 2-(alpha-Hydroxyethyl)thiamine diphosphate; Oxalosuccinate; 3-Carboxy-1-hydroxypropyl-ThPP; Enzyme N6-(lipoyl)lysine; Enzyme N6-(dihydrolipoyl)lysine; [Dihydrolipoyllysine-residue succinyltransferase] S-succinyldihydrolipoyllysine; [Dihydrolipoyllysine-residue acetyltransferase] S-acetyldihydrolipoyllysine

Name of this pathway: Citrate cycle (TCA cycle) - Brevundimonas vitis
KEGG pathway bvit00020
Class: Metabolism > Carbohydrate metabolism

The citrate cycle (TCA cycle, Krebs cycle) is an important aerobic pathway for the final steps of the oxidation of carbohydrates and fatty acids. The cycle starts with acetyl-CoA, the activated form of acetate, derived from glycolysis and pyruvate oxidation for carbohydrates and from beta oxidation of fatty acids. The two-carbon acetyl group in acetyl-CoA is transferred to the four-carbon compound of oxaloacetate to form the six-carbon compound of citrate. In a series of reactions two carbons in citrate are oxidized to CO2 and the reaction pathway supplies NADH for use in the oxidative phosphorylation and other metabolic processes. The pathway also supplies important precursor metabolites including 2-oxoglutarate. At the end of the cycle the remaining four-carbon part is transformed back to oxaloacetate. According to the genome sequence data, many organisms seem to lack genes for the full cycle, but contain genes for specific segments.

Modules complete in this genome
- Citrate cycle, first carbon oxidation, oxaloacetate => 2-oxoglutarate (M00010)
- Citrate cycle, second carbon oxidation, 2-oxoglutarate => oxaloacetate (M00011)
- Gluconeogenesis, oxaloacetate => fructose-6P (M00003)
- Citrate cycle (TCA cycle, Krebs cycle) (M00009)
- Pyruvate oxidation, pyruvate => acetyl-CoA (M00307)

Related pathways
- Glycolysis / Gluconeogenesis; Ascorbate and aldarate metabolism; Fatty acid biosynthesis; Fatty acid degradation; Oxidative phosphorylation; Arginine biosynthesis; Alanine, aspartate and glutamate metabolism; Valine, leucine and isoleucine degradation; Tyrosine metabolism; D-Amino acid metabolism; Glyoxylate and dicarboxylate metabolism
